Organism: Bartonella birtlesii LL-WM9. Proteins placed by automatic annotation (unreviewed entries).

Sub-pathway: 3-deoxy-D-manno-octulosonate from D-ribulose 5-phosphate
Step 2 of 3: 3-deoxy-8-phosphooctulonate synthase (EC 2.5.1.55). Genes: kdsA (ME7_00392, J0Q0C4)
  D-arabinose 5-phosphate + phosphoenolpyruvate + H2O = 3-deoxy-alpha-D-manno-2-octulosonate-8-phosphate + phosphate [RHEA:14053]

Pathway: 3-deoxy-D-manno-octulosonate biosynthesis (carbohydrate biosynthesis) in Bartonella birtlesii LL-WM9.
